A KEGG organism pathway
Organism: Subtercola sp. PAMC28395 (Prokaryotes > Bacteria > Actinomycetota > Subtercola)
Projected from a reference pathway through KEGG orthologs, so not all of it need apply to this organism.

Reactions:
  3-Hydroxy-L-kynurenine => 3-Hydroxyanthranilate. 3-Hydroxy-L-kynurenine + H2O <=> 3-Hydroxyanthranilate + L-Alanine (R02668, EC 3.7.1.3). Catalysed by kynureninase: KPL76_07810.
  3-Hydroxyanthranilate => Cinnavalininate. 2 3-Hydroxyanthranilate + 4 Oxygen <=> Cinnavalininate + 2 Superoxide + 2 Hydrogen peroxide + 2 H+ (R02670, EC 1.11.1.6). Catalysed by catalase: KPL76_05360.
  Indole-3-acetaldehyde => Indole-3-acetate. Indole-3-acetaldehyde + NAD+ + H2O <=> Indole-3-acetate + NADH + H+ (R02678, EC 1.2.1.3). Catalysed by aldehyde dehydrogenase (NAD+): KPL76_03440, KPL76_07740, KPL76_12355.
  (Indol-3-yl)acetamide => Indole-3-acetate. (Indol-3-yl)acetamide + H2O <=> Indole-3-acetate + Ammonia (R03096, EC 3.5.1.4). Catalysed by amidase: KPL76_05685, KPL76_07250, KPL76_12980.
  L-Formylkynurenine => Formylanthranilate. L-Formylkynurenine + H2O <=> Formylanthranilate + L-Alanine (R03936, EC 3.7.1.3). Catalysed by kynureninase: KPL76_07810.
  L-Kynurenine => Anthranilate. L-Kynurenine + H2O <=> Anthranilate + L-Alanine (R00987, EC 3.7.1.3). Catalysed by kynureninase: KPL76_07810.
  2-Oxoadipate => Glutaryl-CoA. 2-Oxoadipate + CoA + NAD+ <=> Glutaryl-CoA + CO2 + NADH + H+ (R01933, EC 1.2.1.-). Catalysed by dihydrolipoyl dehydrogenase: lpdA (KPL76_11950), lpdA (KPL76_13940).
  Glutaryl-CoA => Crotonoyl-CoA. Glutaryl-CoA + Electron-transferring flavoprotein <=> Crotonoyl-CoA + Reduced electron-transferring flavoprotein + CO2 (R02488, EC 1.3.8.6). Catalysed by glutaryl-CoA dehydrogenase: KPL76_01580, KPL76_03095, KPL76_06775.
  Acetoacetyl-CoA => Acetyl-CoA. 2 Acetyl-CoA <=> CoA + Acetoacetyl-CoA (R00238, EC 2.3.1.9). Catalysed by acetyl-CoA C-acetyltransferase: KPL76_01435, KPL76_14515.
  5-Hydroxyindoleacetaldehyde => 5-Hydroxyindoleacetate. 5-Hydroxyindoleacetaldehyde + NAD+ + H2O <=> 5-Hydroxyindoleacetate + H+ + NADH (R04903, EC 1.2.1.3). Catalysed by aldehyde dehydrogenase (NAD+): KPL76_03440, KPL76_07740, KPL76_12355.

Name of this pathway: Tryptophan metabolism - Subtercola sp. PAMC28395
KEGG pathway subt00380
Class: Metabolism > Amino acid metabolism
